Organism: Phyllobacterium bourgognense. Proteins placed by automatic annotation (unreviewed entries).

Sub-pathway: 7,8-dihydrofolate from 2-amino-4-hydroxy-6-hydroxymethyl-7,8-dihydropteridine diphosphate and 4-aminobenzoate
Step 1 of 2: dihydropteroate synthase (EC 2.5.1.15). Genes: C7476_102308 (A0A368Z3G8)
  (7,8-dihydropterin-6-yl)methyl diphosphate + 4-aminobenzoate = 7,8-dihydropteroate + diphosphate [RHEA:19949]
Step 2 of 2: tetrahydrofolate synthase (EC 6.3.2.17). Genes: C7476_104196 (A0A368YW51)
  (6S)-5,6,7,8-tetrahydrofolyl-(gamma-L-Glu)(n) + L-glutamate + ATP = (6S)-5,6,7,8-tetrahydrofolyl-(gamma-L-Glu)(n+1) + ADP + phosphate + H(+) [RHEA:10580]

Sub-pathway: 5,6,7,8-tetrahydrofolate from 7,8-dihydrofolate
Step 1 of 1: dihydrofolate reductase (EC 1.5.1.3). Genes: C7476_10294 (A0A368Z3T5)
  (6S)-5,6,7,8-tetrahydrofolate + NADP(+) = 7,8-dihydrofolate + NADPH + H(+) [RHEA:15009]

Not placed at a step:
Other members. Genes: C7476_102309 (A0A368Z2Z8)

Pathway: tetrahydrofolate biosynthesis (cofactor biosynthesis) in Phyllobacterium bourgognense.
